# Novobiocin biosynthesis - Brevundimonas vancanneytii
KEGG pathway bvy00401
Organism: Brevundimonas vancanneytii (Prokaryotes > Bacteria > Alphaproteobacteria > Brevundimonas)
Derived from the reference map by orthology, which does not show that the pathway is active here.
Class: Metabolism > Biosynthesis of other secondary metabolites

[Reactions]
- L-Tyrosine <=> 3-(4-Hydroxyphenyl)pyruvate. L-Tyrosine + 2-Oxoglutarate <=> 3-(4-Hydroxyphenyl)pyruvate + L-Glutamate (R00734, EC 2.6.1.1, 2.6.1.9). Catalysed by aspartate aminotransferase: NCTC9239_01818; histidinol-phosphate aminotransferase: hisC2 (NCTC9239_00241).
- Prephenate => 3-(4-Hydroxyphenyl)pyruvate. Prephenate + NAD+ <=> 3-(4-Hydroxyphenyl)pyruvate + CO2 + NADH + H+ (R01728, EC 1.3.1.12). Catalysed by prephenate dehydrogenase: tyrA (NCTC9239_02692).
